Galactose metabolism in unclassified Prevotella (metagenomic species pangenome msp_0549)
Subsystem of Gut microbiome atlas model msp_0549, a genome-scale metabolic model of unclassified Prevotella (metagenomic species pangenome msp_0549). It holds 23 reactions.
The model file names no subsystems; reactions are grouped by the subsystem or pathway that their identifiers have in BiGG, VMH, KEGG or MetaCyc, so a group may be only a fragment of its pathway.

- UDP-glucose <-> UDP-galactose in the cytosol. UDPglucose 4-epimerase (EC 5.1.3.2), no gene assigned.
- UDP-galactose <-> UDP-D-galacto-1,4-furanose in the cytosol. UDP-D-galactopyranose furanomutase (EC 5.4.99.9), no gene assigned.
- UDP-glucose + D-Galactose 1-phosphate <-> UDP-galactose + Glucose-1-phosphate in the cytosol. UDPglucose:alpha-D-galactose-1-phosphate uridylyltransferase (EC 2.7.7.12), no gene assigned.
- H2O + Galactosylglycerol -> Glycerol + Galactose in the cytosol. Galactosylglycerol galactohydrolase (EC 3.2.1.22), no gene assigned.
- ATP + Galactose -> ADP + D-Galactose 1-phosphate in the cytosol. ATP:D-galactose 1-phosphotransferase (EC 2.7.1.6), no gene assigned.
- NADH + H+ + Galactose <-> NAD + Dulcose in the cytosol. D-Galactose:NAD+ 1-oxidoreductase (EC 1.1.1.21), no gene assigned.
- H+ + Dulcose + Protein N-pros-phosphohistidine -> Galactitol 1-phosphate + Protein histidine in the cytosol. Protein-N(pai)-phosphohistidine:sugar N(pai)-phosphotransferase (EC 2.7.1.69), no gene assigned.
- NADPH + H+ + Galactose <-> NADP + Dulcose in the cytosol. D-Galactose:NADP+ 1-oxidoreductase (EC 1.1.1.21), no gene assigned.
- H2O + Galactinol -> Galactose + L-Inositol in the cytosol. 1-alpha-D-Galactosyl-myo-inositol galactohydrolase (EC 3.2.1.22), no gene assigned.
- H2O + Epimelibiose -> Galactose + D-Mannose in the cytosol. Epimelibiose galactohydrolase (EC 3.2.1.22), no gene assigned.
- H2O + Melibiitol -> Galactose + Sorbitol in the cytosol. Melibiitol galactohydrolase (EC 3.2.1.22), no gene assigned.
- D-Galactonate -> H2O + 2-Dehydro-3-deoxy-D-galactonate in the cytosol. D-Galactonate hydro-lyase (EC 4.2.1.6), no gene assigned.
- ATP + D-Tagatose 6-phosphate -> ADP + D-Tagatose 1,6-biphosphate in the cytosol. ATP:D-tagatose-6-phosphate 1-phosphotransferase (EC 2.7.1.11, 2.7.1.144, 2.7.1.145, 2.7.1.56), no gene assigned.
- ITP + D-Tagatose 6-phosphate <-> IDP + D-Tagatose 1,6-biphosphate in the cytosol. ITP:D-Tagatose 6-phosphate 1-phosphotransferase (EC 2.7.1.11), no gene assigned.
- CTP + D-Tagatose 6-phosphate -> CDP + D-Tagatose 1,6-biphosphate in the cytosol. CTP:D-Tagatose 6-phosphate 1-phosphotransferase (EC 2.7.1.11), no gene assigned.
- UTP + D-Tagatose 6-phosphate -> UDP + D-Tagatose 1,6-biphosphate in the cytosol. UTP:D-Tagatose 6-phosphate 1-phosphotransferase (EC 2.7.1.11), no gene assigned.
- H2O + Stachyose -> Galactose + Melitose in the cytosol. a-galactosidase (stachyose) (EC 3.2.1.22), no gene assigned.
- H2O + Melitose -> Sucrose + Galactose in the cytosol. Raffinose galactohydrolase (EC 3.2.1.22), no gene assigned.
- H2O + Sucrose -> D-Glucose + D-Fructose in the cytosol. alpha-D-Glucoside glucohydrolase (EC 3.2.1.20, 3.2.1.26, 3.2.1.48), no gene assigned.
- H2O + Manninotriose -> Galactose + Melibiose in the cytosol. rxn03838 (EC 3.2.1.22), no gene assigned.
- H2O + Melibiose -> D-Glucose + Galactose in the cytosol. alpha-D-Glucoside glucohydrolase (EC 3.2.1.20, 3.2.1.22), no gene assigned.
- H+ + N-Acetyl-D-chondrosamine + Protein N-pros-phosphohistidine -> N-Acetyl-D-galactosamine 6-phosphate + Protein histidine in the cytosol. Protein-N(pai)-phosphohistidine:N-Acetyl-D-galactosamine (EC 2.7.1.69), no gene assigned.
- H+ + D-Chondrosamine + Protein N-pros-phosphohistidine -> D-Galactosamine 6-phosphate + Protein histidine in the cytosol. Protein-N(pai)-phosphohistidine:D-Galactosamine (EC 2.7.1.69), no gene assigned.